C21-steroid hormone metabolism in Balaenoptera acutorostrata

Class: Lipid metabolism. Proteins placed by automatic annotation (unreviewed entries).

Member: cholesterol monooxygenase (side-chain-cleaving) (EC 1.14.15.6). Genes: LOC103011342 (A0A384BDL4)
  6 reduced [adrenodoxin] + cholesterol + 3 O2 + 6 H(+) = 4-methylpentanal + pregnenolone + 6 oxidized [adrenodoxin] + 4 H2O [RHEA:35739]
  (20R,22R)-20,22-dihydroxycholesterol + 2 reduced [adrenodoxin] + O2 + 2 H(+) = 4-methylpentanal + pregnenolone + 2 oxidized [adrenodoxin] + 2 H2O [RHEA:34343]
  2 reduced [adrenodoxin] + cholesterol + O2 + 2 H(+) = (22R)-hydroxycholesterol + 2 oxidized [adrenodoxin] + H2O [RHEA:34335]
